Organism: Aptenodytes forsteri. Proteins placed by automatic annotation (unreviewed entries).

Member: heparosan-N-sulfate-glucuronate 5-epimerase (EC 5.1.3.17). Genes: AS27_14966 (A0A087R4A8)
  [heparosan-N-sulfate](n) = [heparan-N-sulfate](n) [RHEA:20197]
Member: [heparan sulfate]-glucosamine N-sulfotransferase (EC 2.8.2.8). Genes: AS27_12006 (A0A087REX0)
  alpha-D-glucosaminyl-[heparan sulfate](n) + 3'-phosphoadenylyl sulfate = N-sulfo-alpha-D-glucosaminyl-[heparan sulfate](n) + adenosine 3',5'-bisphosphate + 2 H(+) [RHEA:21980]
Other members. Genes: AS27_02522 (A0A087QYU7), AS27_09074 (A0A087R8G6), AS27_14584 (A0A087RKF1)

Pathway: heparin biosynthesis (glycan metabolism) in Aptenodytes forsteri.
